Phosphatidylglycerol biosynthesis in Faecalibacterium prausnitzii

Class: Phospholipid metabolism. Proteins placed by automatic annotation (unreviewed entries).

Sub-pathway: phosphatidylglycerol from CDP-diacylglycerol
Step 1 of 2: CDP-diacylglycerol--glycerol-3-phosphate 1-phosphatidyltransferase (EC 2.7.8.5). Genes: pgsA (FPPS064S07_00352, A0A564T6H9)
  a CDP-1,2-diacyl-sn-glycerol + sn-glycerol 3-phosphate = a 1,2-diacyl-sn-glycero-3-phospho-(1'-sn-glycero-3'-phosphate) + CMP + H(+) [RHEA:12593]
